Organism: Ulvibacterium marinum. Proteins placed by automatic annotation (unreviewed entries).

Sub-pathway: L-isoleucine from 2-oxobutanoate
Step 1 of 4: acetolactate synthase (EC 2.2.1.6). Genes: ilvB (D7Z94_10205, A0A3B0C7S3), ilvN (D7Z94_10195, A0A3B0C9N2)
  2 pyruvate + H(+) = (2S)-2-acetolactate + CO2 [RHEA:25249]
Step 2 of 4: ketol-acid reductoisomerase (NADP(+)) (EC 1.1.1.86); ketol-acid reductoisomerase [NAD(P)(+)] (EC 1.1.1.383). Genes: ilvC (D7Z94_10190, A0A3B0CCB8)
  (2R)-2,3-dihydroxy-3-methylbutanoate + NADP(+) = (2S)-2-acetolactate + NADPH + H(+) [RHEA:22068]
  (2R,3R)-2,3-dihydroxy-3-methylpentanoate + NADP(+) = (S)-2-ethyl-2-hydroxy-3-oxobutanoate + NADPH + H(+) [RHEA:13493]
Step 3 of 4: dihydroxy-acid dehydratase (EC 4.2.1.9). Genes: ilvD (D7Z94_10210, A0A3B0C907)
  (2R)-2,3-dihydroxy-3-methylbutanoate = 3-methyl-2-oxobutanoate + H2O [RHEA:24809]
  (2R,3R)-2,3-dihydroxy-3-methylpentanoate = (S)-3-methyl-2-oxopentanoate + H2O [RHEA:27694]
Step 4 of 4: branched-chain-amino-acid transaminase (EC 2.6.1.42). Genes: D7Z94_17010 (A0A3B0C595)
  L-isoleucine + 2-oxoglutarate = (S)-3-methyl-2-oxopentanoate + L-glutamate [RHEA:24801]
  L-leucine + 2-oxoglutarate = 4-methyl-2-oxopentanoate + L-glutamate [RHEA:18321]
  L-valine + 2-oxoglutarate = 3-methyl-2-oxobutanoate + L-glutamate [RHEA:24813]

Pathway: L-isoleucine biosynthesis (amino-acid biosynthesis) in Ulvibacterium marinum.
